A KEGG organism pathway
Organism: Aquimarina rhodophyticola (Prokaryotes > Bacteria > Bacteroidota > Aquimarina)
The steps and any description are KEGG's general ones. This genome's genes are matched to them by orthology.
Only part of this genome's gene assignments is listed here.

Genes:
- ACE939_04730: Hsp20/alpha crystallin family protein [K13993]

This pathway is Protein processing in endoplasmic reticulum - Aquimarina rhodophyticola.
KEGG pathway arho04141
Class: Genetic Information Processing > Folding, sorting and degradation
